Chd1
Organism: Mus musculus (translated from human by orthology)
Evidence: text mining, prediction, high-throughput screens or automatic expansion of pathway diagrams; not curated as such by hand
Identifier: P40201
Protein name: ATP-dependent chromatin remodeler CHD1

Text-mined or predicted regulation:
1. Csnk2a2 (Casein kinase II subunit alpha') acts on Chd1 [NetworKIN; PMID 17570479]
2. Kmt2a (Histone-lysine N-methyltransferase 2A) induces transcription of Chd1 [ExTRI; PMID 22046413]
3. Nkx3-1 (Homeobox protein Nkx-3.1) induces transcription of Chd1 [ExTRI; PMID 23492366]
4. Smarca5 (SWI/SNF-related matrix-associated actin-dependent regulator of chromatin subfamily A member 5) induces transcription of Chd1 [ExTRI; PMID 24465003]
5. Ssrp1 (FACT complex subunit SSRP1) induces transcription of Chd1 [ExTRI; PMID 19625449]
6. Transcription factors without a cited paper, each regulates transcription of Chd1: Cebpa, Ctcf, E2f4, Egr1, Foxa1, Gata3, Hnf4a, Prdm14, Stat1, Tfap2c, Tp53 [PAZAR, DoRothEA confidence D]; E2f1, Glyr1 [ReMap, DoRothEA confidence D]; Ets1 [ARACNe-GTEx, PAZAR, DoRothEA confidence D]
7. Phosphorylation at Ser214 by Csnk2a2 [KEA; PMID 17570479]
8. Phosphorylation at Ser215 by Csnk2a2 [KEA; PMID 17570479]